Organism: Carpinus fangiana
Source: MapMan bin assignment (PLAZA 5.0)

Genes assigned to this bin (5):
Cfa009239, Cfa013331, Cfa017443, Cfa019251, Cfa023213

MapMan bin: Protein modification > phosphorylation > CMGC protein kinase superfamily > protein kinase (CLK/LAMMER)
Identifier: 18.4.3.2
Parent bin: Protein modification > phosphorylation > CMGC protein kinase superfamily
